AGORA2 Bacillus velezensis L H15: CoA synthesis
Organism: Bacillus velezensis L H15
10 reactions and 12 genes.

1. acyl-carrier protein synthase, EC 2.7.8.7
   apoprotein + CoA => acyl carrier protein + H+ + adenosine 3,5-bismonophosphate(4-)  (cytosol)
   Genes: Bacillus_velezensis_L_H15__.RAST.CDS.444

2. 3-methyl-2-oxobutanoate hydroxymethyltransferase, EC 2.1.2.11
   3-methyl-2-oxobutanoate + H2O + 5,10-Methylenetetrahydrofolate => 2-Dehydropantoate + 5,6,7,8-Tetrahydrofolate  (cytosol)
   Genes: Bacillus_velezensis_L_H15__.RAST.CDS.2149

3. 2 dehydropantoate 2 reductase, EC 1.1.1.169
   2-Dehydropantoate + H+ + NADPH <=> NADP+ + (R)-Pantoate  (cytosol)
   Genes: Bacillus_velezensis_L_H15__.RAST.CDS.2645 or (Bacillus_velezensis_L_H15__.RAST.CDS.3097 or Bacillus_velezensis_L_H15__.RAST.CDS.1412 or Bacillus_velezensis_L_H15__.RAST.CDS.1495)

4. pantothenate synthase, EC 6.3.2.1
   beta-alanine + ATP + (R)-Pantoate => AMP + H+ + (R)-Pantothenate + Diphosphate  (cytosol)
   Genes: Bacillus_velezensis_L_H15__.RAST.CDS.2148

5. Pantothenate Kinase, EC 2.7.1.33
   ATP + (R)-Pantothenate => D-4-Phosphopantothenate + ADP + H+  (cytosol)
   Genes: Bacillus_velezensis_L_H15__.RAST.CDS.66 or Bacillus_velezensis_L_H15__.RAST.CDS.2283

6. Phosphopantothenate-Cysteine Ligase, EC 6.3.2.-, 6.3.2.5
   D-4-Phosphopantothenate + ATP + L-cysteine => N-((R)-4-Phosphopantothenoyl)-L-cysteine + AMP + H+ + Diphosphate  (cytosol)
   Genes: Bacillus_velezensis_L_H15__.RAST.CDS.1555

7. Phosphopantothenoylcysteine Decarboxylase, EC 4.1.1.36
   N-((R)-4-Phosphopantothenoyl)-L-cysteine + H+ => CO2 + Pantetheine 4-phosphate  (cytosol)
   Genes: Bacillus_velezensis_L_H15__.RAST.CDS.1555 and Bacillus_velezensis_L_H15__.RAST.CDS.1555

8. Phosphopantetheine Adenylyltransferase (Ec 2.7.7.3)
   ATP + H+ + Pantetheine 4-phosphate => Dephospho-CoA + Diphosphate  (cytosol)
   Genes: Bacillus_velezensis_L_H15__.RAST.CDS.1485

9. Dephospho Coenzyme A Kinase, EC 2.7.1.24
   ATP + Dephospho-CoA => ADP + CoA + H+  (cytosol)
   Genes: Bacillus_velezensis_L_H15__.RAST.CDS.2726

10. (R)-4-Phosphopantothenate:L-Cysteine Ligase Ec:6.3.2.5
   D-4-Phosphopantothenate + CTP + L-cysteine => N-((R)-4-Phosphopantothenoyl)-L-cysteine + CMP + H+ + Diphosphate  (cytosol)
   Genes: Bacillus_velezensis_L_H15__.RAST.CDS.1555